Organism: Asparagus officinalis
Source: MapMan bin assignment (PLAZA 5.0)

Genes assigned to this bin (2):
- evm.TU.AsparagusV1_Unassigned.728.V1.1
- evm.TU.AsparagusV1_01.1065.V1.1

MapMan bin: Protein translocation > mitochondrion > inner mitochondrion membrane presequence-dependent insertion system > membrane insertase (Oxa1)
Identifier: 23.2.5.1
Parent bin: Protein translocation > mitochondrion > inner mitochondrion membrane presequence-dependent insertion system
